PH01000098G1180 targets (part 1 of 2)
Phyllostachys heterocycla, PlantRegMap

Method: promoter scan with the factor's binding motif, no further support

Genes with the motif in their promoter (3747):
PH01000000G0710 PH01000000G0960 PH01000000G1880 PH01000000G2200 PH01000000G2620 PH01000000G4920 PH01000000G5430 PH01000000G6020 PH01000000G6460 PH01000000G7050 PH01000001G0700 PH01000001G0800 PH01000001G1290 PH01000001G1780 PH01000001G1960 PH01000001G2590 PH01000001G2600 PH01000001G2640 PH01000001G3120 PH01000002G0760 PH01000002G2620 PH01000002G3110 PH01000002G3270 PH01000002G3470 PH01000002G3590
PH01000002G4240 PH01000003G0060 PH01000003G0190 PH01000003G0310 PH01000003G0410 PH01000003G0910 PH01000003G1440 PH01000003G1900 PH01000003G2120 PH01000003G3290 PH01000003G3560 PH01000003G4150 PH01000004G0130 PH01000004G0400 PH01000004G0480 PH01000004G0500 PH01000004G1020 PH01000004G1580 PH01000004G1720 PH01000004G1840 PH01000004G2870 PH01000004G3000 PH01000004G4470 PH01000005G0140 PH01000005G0150
PH01000005G0680 PH01000005G0850 PH01000005G0920 PH01000005G1220 PH01000005G1530 PH01000005G1580 PH01000005G1830 PH01000005G2030 PH01000005G2200 PH01000005G2540 PH01000005G2580 PH01000005G2880 PH01000005G3140 PH01000006G1030 PH01000006G2400 PH01000006G2600 PH01000006G3240 PH01000006G3600 PH01000006G3670 PH01000007G0730 PH01000007G2100 PH01000007G2850 PH01000008G0920 PH01000008G1030 PH01000008G2080
PH01000008G2240 PH01000008G2800 PH01000009G0150 PH01000009G0840 PH01000009G1330 PH01000009G1900 PH01000009G2460 PH01000009G2500 PH01000009G2680 PH01000010G0460 PH01000010G0740 PH01000010G1220 PH01000010G1410 PH01000010G3140 PH01000011G0550 PH01000011G1610 PH01000011G2080 PH01000011G2710 PH01000011G3060 PH01000012G0150 PH01000012G0240 PH01000012G1060 PH01000012G1930 PH01000012G2370 PH01000013G0130
PH01000013G2540 PH01000013G2600 PH01000014G0030 PH01000014G0040 PH01000014G0130 PH01000014G0210 PH01000014G0220 PH01000014G0610 PH01000014G1200 PH01000014G1340 PH01000014G2300 PH01000014G2660 PH01000015G0230 PH01000015G0540 PH01000015G2470 PH01000016G0120 PH01000016G0560 PH01000016G0570 PH01000016G1190 PH01000016G1650 PH01000016G1870 PH01000017G0030 PH01000017G0080 PH01000017G1950 PH01000018G0160
PH01000018G0660 PH01000018G0760 PH01000018G0810 PH01000018G0970 PH01000018G1810 PH01000018G1890 PH01000019G0200 PH01000019G0310 PH01000019G0470 PH01000019G0480 PH01000019G0920 PH01000019G1310 PH01000019G1710 PH01000019G1840 PH01000020G0500 PH01000020G0530 PH01000020G0870 PH01000020G0900 PH01000020G0960 PH01000020G1300 PH01000020G1440 PH01000020G1490 PH01000020G1700 PH01000020G1730 PH01000021G0300
PH01000021G0780 PH01000021G1190 PH01000021G1280 PH01000021G1440 PH01000021G1500 PH01000022G0840 PH01000022G1910 PH01000022G2070 PH01000022G2350 PH01000023G1200 PH01000024G0250 PH01000024G1360 PH01000024G1630 PH01000025G0260 PH01000025G0470 PH01000025G0810 PH01000025G1400 PH01000025G1710 PH01000025G2020 PH01000025G2120 PH01000025G2240 PH01000025G2260 PH01000026G0030 PH01000026G0110 PH01000026G0180
PH01000026G0570 PH01000026G0680 PH01000026G0870 PH01000026G1260 PH01000026G1350 PH01000026G1630 PH01000026G1700 PH01000026G1980 PH01000027G0750 PH01000027G0830 PH01000027G1900 PH01000027G2330 PH01000028G0900 PH01000028G1170 PH01000028G1230 PH01000028G1450 PH01000028G2600 PH01000029G0500 PH01000029G2070 PH01000030G1490 PH01000030G1780 PH01000031G0300 PH01000031G0520 PH01000031G1840 PH01000031G2430
PH01000032G0530 PH01000032G0820 PH01000032G1420 PH01000032G1870 PH01000032G2110 PH01000033G0270 PH01000033G0840 PH01000034G1030 PH01000034G1480 PH01000035G0280 PH01000035G1950 PH01000035G2060 PH01000035G2440 PH01000036G0260 PH01000036G0710 PH01000036G1110 PH01000036G1260 PH01000036G1820 PH01000036G1830 PH01000037G0130 PH01000037G0340 PH01000037G0690 PH01000037G1270 PH01000037G1560 PH01000037G2010
PH01000038G0560 PH01000038G0930 PH01000038G1000 PH01000039G0530 PH01000040G0140 PH01000040G0270 PH01000040G0490 PH01000040G0670 PH01000040G0880 PH01000040G1390 PH01000040G1760 PH01000040G1920 PH01000041G0830 PH01000042G0410 PH01000042G0730 PH01000042G0970 PH01000042G1480 PH01000043G0020 PH01000043G0500 PH01000043G0510 PH01000043G0870 PH01000043G1330 PH01000043G1850 PH01000043G2090 PH01000044G0140
PH01000044G0420 PH01000044G0540 PH01000044G0720 PH01000044G0750 PH01000044G0910 PH01000044G1200 PH01000044G1380 PH01000044G1500 PH01000044G1560 PH01000044G1710 PH01000045G0150 PH01000045G0240 PH01000045G0540 PH01000045G1050 PH01000045G1100 PH01000045G1340 PH01000046G0020 PH01000046G0140 PH01000046G0840 PH01000046G0980 PH01000047G0030 PH01000047G1040 PH01000047G1080 PH01000047G1410 PH01000047G1580
PH01000048G0660 PH01000048G0790 PH01000049G0050 PH01000049G0320 PH01000049G1420 PH01000049G1940 PH01000049G2290 PH01000050G0500 PH01000050G0850 PH01000050G0910 PH01000050G1490 PH01000050G1790 PH01000052G0040 PH01000052G0290 PH01000052G0710 PH01000052G0950 PH01000052G1030 PH01000052G1410 PH01000053G0880 PH01000053G1080 PH01000053G1520 PH01000053G1650 PH01000053G2220 PH01000054G1230 PH01000054G2220
PH01000055G0870 PH01000055G0990 PH01000055G1140 PH01000055G1540 PH01000055G1560 PH01000055G1690 PH01000055G1770 PH01000055G2040 PH01000056G0160 PH01000056G1500 PH01000056G1510 PH01000057G0060 PH01000057G0190 PH01000057G0450 PH01000057G0810 PH01000057G0860 PH01000057G1260 PH01000058G0270 PH01000058G0780 PH01000058G1000 PH01000058G1140 PH01000058G1870 PH01000059G0270 PH01000059G0360 PH01000059G0480
PH01000059G1270 PH01000059G2000 PH01000060G0730 PH01000060G0760 PH01000060G1060 PH01000060G1580 PH01000061G0800 PH01000061G0950 PH01000061G1230 PH01000061G1340 PH01000061G1920 PH01000062G1630 PH01000062G1990 PH01000063G1210 PH01000063G1910 PH01000063G1950 PH01000064G0570 PH01000064G1590 PH01000064G2190 PH01000064G2200 PH01000065G0050 PH01000065G0660 PH01000065G0880 PH01000065G1370 PH01000065G1770
PH01000065G2000 PH01000066G0660 PH01000066G1550 PH01000067G0320 PH01000067G0380 PH01000068G0720 PH01000068G0840 PH01000068G0880 PH01000068G0940 PH01000068G1320 PH01000068G1440 PH01000068G1500 PH01000068G1550 PH01000068G1610 PH01000068G1650 PH01000069G1630 PH01000070G0530 PH01000070G0720 PH01000070G1470 PH01000070G2140 PH01000071G0330 PH01000072G1000 PH01000072G1090 PH01000072G1500 PH01000072G1540
PH01000074G1000 PH01000074G1200 PH01000075G1700 PH01000076G0060 PH01000076G0280 PH01000076G0640 PH01000077G0060 PH01000077G0790 PH01000077G1000 PH01000077G1300 PH01000077G1310 PH01000077G1730 PH01000078G0550 PH01000078G0680 PH01000078G1270 PH01000078G1460 PH01000078G1590 PH01000078G2040 PH01000079G0350 PH01000079G0460 PH01000080G0110 PH01000080G0960 PH01000080G1300 PH01000081G0220 PH01000081G0570
PH01000081G0800 PH01000081G0810 PH01000081G0960 PH01000081G0970 PH01000081G1240 PH01000081G1590 PH01000081G1640 PH01000082G0020 PH01000082G0090 PH01000082G0580 PH01000082G0760 PH01000082G1360 PH01000083G0260 PH01000083G1160 PH01000083G1190 PH01000083G1370 PH01000083G1380 PH01000083G1500 PH01000083G1700 PH01000085G0310 PH01000085G0430 PH01000086G1000 PH01000086G1010 PH01000086G1230 PH01000086G1500
PH01000086G1520 PH01000086G1530 PH01000087G0190 PH01000087G0200 PH01000087G0220 PH01000087G0530 PH01000087G1230 PH01000087G1370 PH01000087G1380 PH01000087G1640 PH01000089G0650 PH01000089G0810 PH01000089G1640 PH01000090G0090 PH01000090G1480 PH01000090G1630 PH01000090G1720 PH01000091G0950 PH01000091G1050 PH01000091G1160 PH01000092G0290 PH01000092G1430 PH01000093G0680 PH01000093G0950 PH01000093G1530
PH01000094G1490 PH01000095G0200 PH01000095G0600 PH01000095G0770 PH01000095G0830 PH01000096G0240 PH01000097G0110 PH01000098G0880 PH01000098G1600 PH01000098G1880 PH01000099G1070 PH01000099G1730 PH01000101G0070 PH01000101G0570 PH01000101G0680 PH01000101G1190 PH01000101G1660 PH01000104G0620 PH01000104G0710 PH01000104G1110 PH01000104G1630 PH01000105G0750 PH01000105G1490 PH01000106G0210 PH01000106G0440
PH01000106G1290 PH01000107G1170 PH01000107G1210 PH01000109G0800 PH01000109G0840 PH01000110G0590 PH01000110G1100 PH01000110G1200 PH01000110G1240 PH01000111G0230 PH01000111G0400 PH01000111G1390 PH01000111G1510 PH01000111G1650 PH01000112G0430 PH01000112G0960 PH01000113G0020 PH01000113G1130 PH01000113G1200 PH01000113G1280 PH01000113G1310 PH01000113G1420 PH01000113G1740 PH01000114G0040 PH01000114G0300
PH01000114G0660 PH01000114G0940 PH01000114G0970 PH01000114G1290 PH01000115G0040 PH01000115G0470 PH01000115G1320 PH01000115G1340 PH01000115G1430 PH01000115G1470 PH01000116G0910 PH01000116G1270 PH01000117G0420 PH01000117G1170 PH01000118G0180 PH01000118G0230 PH01000118G1660 PH01000120G0010 PH01000120G0050 PH01000120G1320 PH01000120G1730 PH01000121G0990 PH01000121G1090 PH01000121G1170 PH01000121G1350
PH01000122G0060 PH01000122G0550 PH01000122G0670 PH01000122G0750 PH01000122G1280 PH01000122G1450 PH01000123G0310 PH01000124G1450 PH01000125G0440 PH01000125G1510 PH01000127G0420 PH01000127G0790 PH01000127G1010 PH01000127G1210 PH01000128G1190 PH01000130G0310 PH01000130G0620 PH01000130G1040 PH01000130G1470 PH01000130G1610 PH01000131G0310 PH01000133G0010 PH01000133G0200 PH01000133G0580 PH01000133G1110
PH01000133G1190 PH01000133G1420 PH01000134G0410 PH01000134G0820 PH01000134G1300 PH01000135G0090 PH01000135G1340 PH01000135G1480 PH01000136G1320 PH01000136G1440 PH01000138G0640 PH01000138G1190 PH01000139G0820 PH01000139G0970 PH01000140G0490 PH01000140G1120 PH01000141G0120 PH01000141G0870 PH01000141G1400 PH01000142G0190 PH01000142G0200 PH01000142G0700 PH01000142G0910 PH01000143G0210 PH01000143G0390
PH01000143G0710 PH01000144G0920 PH01000144G1350 PH01000144G1400 PH01000144G1430 PH01000144G1560 PH01000145G0030 PH01000145G0040 PH01000145G0500 PH01000145G0830 PH01000145G0880 PH01000145G0920 PH01000145G1200 PH01000146G0460 PH01000146G0540 PH01000147G0060 PH01000147G0110 PH01000147G0600 PH01000147G1210 PH01000148G0280 PH01000148G1480 PH01000151G0190 PH01000152G0970 PH01000152G1240 PH01000153G0790
PH01000154G0800 PH01000154G1020 PH01000154G1220 PH01000155G0770 PH01000155G0900 PH01000155G1030 PH01000155G1200 PH01000156G0590 PH01000156G0830 PH01000156G0910 PH01000157G0360 PH01000157G0610 PH01000157G0980 PH01000157G1340 PH01000157G1470 PH01000158G0440 PH01000158G0630 PH01000158G0880 PH01000159G0050 PH01000159G0310 PH01000159G0330 PH01000159G0670 PH01000160G0390 PH01000161G0740 PH01000162G0280
PH01000162G0760 PH01000162G0860 PH01000162G1160 PH01000164G0270 PH01000164G0340 PH01000164G0470 PH01000164G1020 PH01000165G0160 PH01000165G0660 PH01000165G0770 PH01000166G0880 PH01000166G1260 PH01000168G1080 PH01000169G1060 PH01000170G0230 PH01000170G0490 PH01000170G0690 PH01000170G1250 PH01000171G0040 PH01000171G0470 PH01000171G0550 PH01000171G1030 PH01000173G0660 PH01000173G1070 PH01000174G0100
PH01000174G0150 PH01000174G1170 PH01000174G1270 PH01000176G1000 PH01000176G1110 PH01000177G0530 PH01000177G1250 PH01000178G0170 PH01000178G0200 PH01000178G0310 PH01000180G0930 PH01000180G0940 PH01000181G0680 PH01000182G0560 PH01000182G1270 PH01000183G0400 PH01000183G0780 PH01000183G1100 PH01000184G0010 PH01000184G0930 PH01000185G0540 PH01000186G0040 PH01000186G1110 PH01000187G0970 PH01000188G0390
PH01000190G1130 PH01000191G0390 PH01000191G0930 PH01000191G1290 PH01000191G1450 PH01000192G0010 PH01000192G0180 PH01000192G0390 PH01000192G1330 PH01000193G0070 PH01000193G0960 PH01000195G0070 PH01000196G0550 PH01000197G0150 PH01000197G1100 PH01000198G0020 PH01000198G0380 PH01000198G0570 PH01000199G0110 PH01000199G1040 PH01000201G0980 PH01000203G0610 PH01000203G0810 PH01000204G0450 PH01000205G0190
PH01000205G0490 PH01000206G1060 PH01000206G1100 PH01000207G0010 PH01000207G0700 PH01000207G0720 PH01000208G0100 PH01000209G0210 PH01000209G0380 PH01000210G0180 PH01000210G0450 PH01000210G0760 PH01000211G0670 PH01000212G0180 PH01000212G0380 PH01000212G0510 PH01000212G0710 PH01000213G0210 PH01000213G0590 PH01000213G1410 PH01000213G1420 PH01000215G0590 PH01000215G0710 PH01000215G0810 PH01000216G0690
PH01000216G0810 PH01000218G1020 PH01000218G1110 PH01000219G0340 PH01000219G0350 PH01000219G0530 PH01000220G0050 PH01000222G0920 PH01000222G1200 PH01000222G1310 PH01000224G0470 PH01000224G1180 PH01000225G0190 PH01000225G0700 PH01000226G0130 PH01000227G0430 PH01000227G0640 PH01000227G0690 PH01000228G0310 PH01000228G0970 PH01000229G0260 PH01000229G1190 PH01000230G0190 PH01000230G0740 PH01000231G0750
PH01000233G0920 PH01000233G1040 PH01000234G0510 PH01000234G0950 PH01000235G0500 PH01000235G0680 PH01000235G0970 PH01000236G0050 PH01000236G0210 PH01000236G0490 PH01000236G0850 PH01000236G0970 PH01000236G1140 PH01000237G0420 PH01000237G1150 PH01000237G1180 PH01000238G0180 PH01000238G0530 PH01000238G0750 PH01000238G0930 PH01000239G1090 PH01000240G0370 PH01000241G0450 PH01000242G0340 PH01000242G0550
PH01000243G0050 PH01000243G0110 PH01000243G0160 PH01000243G0230 PH01000243G0350 PH01000243G0480 PH01000243G0550 PH01000243G0760 PH01000243G1050 PH01000243G1340 PH01000244G0290 PH01000244G0450 PH01000244G0650 PH01000245G0160 PH01000245G0260 PH01000245G0290 PH01000245G1060 PH01000246G0230 PH01000246G0240 PH01000246G0470 PH01000246G0580 PH01000247G0580 PH01000247G0680 PH01000247G0910 PH01000248G0210
PH01000250G0010 PH01000250G0640 PH01000251G0130 PH01000252G0020 PH01000252G0260 PH01000253G0550 PH01000254G0110 PH01000254G0150 PH01000254G0360 PH01000255G0030 PH01000255G0800 PH01000256G0260 PH01000256G1170 PH01000257G0470 PH01000258G0170 PH01000258G1040 PH01000259G0020 PH01000259G0350 PH01000259G0470 PH01000259G0540 PH01000259G0680 PH01000259G1000 PH01000260G0160 PH01000260G0250 PH01000260G0620
PH01000260G1030 PH01000260G1230 PH01000261G0290 PH01000262G0160 PH01000262G0320 PH01000262G0810 PH01000264G0110 PH01000264G0460 PH01000264G1180 PH01000265G0070 PH01000265G0420 PH01000265G0860 PH01000266G1030 PH01000266G1060 PH01000266G1270 PH01000268G0220 PH01000268G0540 PH01000268G0910 PH01000268G0950 PH01000269G0470 PH01000269G0650 PH01000270G0660 PH01000271G0020 PH01000271G0300 PH01000271G0310
PH01000272G0790 PH01000272G0900 PH01000273G0960 PH01000276G0820 PH01000276G1300 PH01000277G0820 PH01000278G0220 PH01000278G0240 PH01000278G0810 PH01000279G0450 PH01000280G0110 PH01000280G0290 PH01000280G0440 PH01000280G0610 PH01000280G1190 PH01000280G1220 PH01000282G0580 PH01000282G1230 PH01000283G0400 PH01000283G0440 PH01000283G0640 PH01000283G0810 PH01000284G0100 PH01000284G0220 PH01000284G0360
PH01000284G0380 PH01000284G0460 PH01000284G0670 PH01000284G0800 PH01000285G0760 PH01000286G0030 PH01000286G0050 PH01000286G0480 PH01000286G0880 PH01000286G0940 PH01000286G1030 PH01000287G1040 PH01000288G0160 PH01000288G0990 PH01000289G0120 PH01000289G0740 PH01000289G1080 PH01000290G0360 PH01000290G0450 PH01000290G1110 PH01000291G0340 PH01000293G0050 PH01000293G0380 PH01000293G0420 PH01000293G0490
PH01000294G0700 PH01000295G0240 PH01000296G1040 PH01000297G0550 PH01000298G0410 PH01000298G0570 PH01000298G0820 PH01000299G0200 PH01000299G0430 PH01000299G0440 PH01000299G0460 PH01000300G0250 PH01000300G0510 PH01000300G0810 PH01000300G1100 PH01000300G1270 PH01000301G0530 PH01000301G0990 PH01000303G0040 PH01000303G0350 PH01000303G0730 PH01000303G0960 PH01000303G1150 PH01000304G0180 PH01000304G0250
PH01000304G0290 PH01000305G0300 PH01000306G0760 PH01000306G1290 PH01000307G0380 PH01000308G1040 PH01000309G0170 PH01000309G0180 PH01000309G0200 PH01000309G0650 PH01000309G1120 PH01000310G0870 PH01000311G0160 PH01000311G0590 PH01000312G0430 PH01000312G0990 PH01000312G1120 PH01000313G0530 PH01000313G1050 PH01000314G0470 PH01000314G0690 PH01000314G0920 PH01000315G0560 PH01000316G0160 PH01000316G0270
PH01000316G0340 PH01000316G1010 PH01000317G0060 PH01000317G0080 PH01000317G0730 PH01000317G0970 PH01000317G1200 PH01000319G0030 PH01000319G0220 PH01000320G0570 PH01000320G0980 PH01000320G0990 PH01000321G0310 PH01000321G0540 PH01000322G0260 PH01000323G0330 PH01000323G0500 PH01000324G0670 PH01000325G0810 PH01000325G0830 PH01000326G0320 PH01000326G0720 PH01000327G0330 PH01000327G0400 PH01000328G0140
PH01000328G0460 PH01000328G0570 PH01000328G0650 PH01000328G0720 PH01000328G0890 PH01000328G0920 PH01000329G0030 PH01000329G0980 PH01000329G0990 PH01000329G1010 PH01000329G1160 PH01000330G0270 PH01000332G0480 PH01000332G1010 PH01000332G1220 PH01000333G0630 PH01000334G0280 PH01000335G0470 PH01000337G0250 PH01000339G0640 PH01000339G0810 PH01000340G1030 PH01000340G1150 PH01000341G0610 PH01000341G0890
PH01000343G0770 PH01000343G0850 PH01000343G0880 PH01000345G0560 PH01000346G0830 PH01000346G0930 PH01000347G0130 PH01000347G1120 PH01000348G0200 PH01000348G0940 PH01000350G0410 PH01000350G1030 PH01000351G0650 PH01000351G0810 PH01000352G0050 PH01000352G0100 PH01000352G0720 PH01000352G0790 PH01000352G1030 PH01000353G1140 PH01000353G1180 PH01000355G0200 PH01000355G0340 PH01000355G0970 PH01000356G0310
PH01000356G0480 PH01000356G0610 PH01000356G0620 PH01000356G0720 PH01000356G0990 PH01000356G1050 PH01000356G1080 PH01000356G1260 PH01000357G0020 PH01000357G0190 PH01000357G0710 PH01000357G0790 PH01000357G1080 PH01000358G0650 PH01000359G0810 PH01000359G0930 PH01000360G0780 PH01000360G0820 PH01000360G1030 PH01000360G1130 PH01000361G0580 PH01000361G0860 PH01000362G1120 PH01000363G0160 PH01000363G0220
PH01000363G0710 PH01000364G0410 PH01000364G1020 PH01000364G1120 PH01000364G1150 PH01000365G0260 PH01000365G0590 PH01000365G1120 PH01000366G0740 PH01000368G0660 PH01000368G0980 PH01000369G0220 PH01000369G0400 PH01000369G0730 PH01000370G0180 PH01000370G0460 PH01000370G0640 PH01000370G0980 PH01000370G1100 PH01000370G1170 PH01000370G1210 PH01000371G0180 PH01000371G0690 PH01000376G0170 PH01000376G0290
PH01000376G0330 PH01000377G0380 PH01000378G0160 PH01000379G0490 PH01000379G0980 PH01000379G0990 PH01000380G0220 PH01000381G0910 PH01000382G0290 PH01000383G0120 PH01000383G0480 PH01000384G0600 PH01000384G0920 PH01000385G0220 PH01000386G0260 PH01000386G1060 PH01000388G0780 PH01000389G0830 PH01000391G0470 PH01000391G0480 PH01000391G0510 PH01000391G0590 PH01000392G0730 PH01000393G0510 PH01000393G0840
PH01000395G0460 PH01000395G0680 PH01000395G0750 PH01000397G0070 PH01000397G0390 PH01000397G0550 PH01000400G0580 PH01000401G0200 PH01000401G0210 PH01000401G0860 PH01000402G0010 PH01000402G0210 PH01000402G0340 PH01000402G0540 PH01000402G0860 PH01000403G0910 PH01000404G0140 PH01000407G0070 PH01000407G0790 PH01000407G0960 PH01000407G0980 PH01000408G0010 PH01000409G0530 PH01000409G0970 PH01000410G0590
PH01000410G1040 PH01000412G0150 PH01000414G0110 PH01000414G0490 PH01000416G0980 PH01000417G0040 PH01000417G0840 PH01000417G1000 PH01000417G1050 PH01000418G0440 PH01000418G0950 PH01000421G0420 PH01000421G0460 PH01000421G0900 PH01000422G0320 PH01000423G0270 PH01000423G0870 PH01000426G0070 PH01000426G0080 PH01000426G0640 PH01000427G0010 PH01000427G0450 PH01000428G0870 PH01000429G0230 PH01000430G0350
PH01000431G0360 PH01000431G0850 PH01000431G0960 PH01000432G0030 PH01000432G0200 PH01000432G0210 PH01000432G0390 PH01000432G0740 PH01000432G0750 PH01000432G0840 PH01000433G0880 PH01000433G1000 PH01000435G0830 PH01000435G0990 PH01000436G0290 PH01000436G0400 PH01000436G0710 PH01000436G0730 PH01000437G0250 PH01000437G0470 PH01000437G0630 PH01000437G0690 PH01000437G0700 PH01000437G0820 PH01000437G0910
PH01000438G0400 PH01000438G0440 PH01000438G0510 PH01000438G0770 PH01000438G0880 PH01000439G0060 PH01000439G0610 PH01000439G0650 PH01000439G0680 PH01000439G0840 PH01000443G0690 PH01000444G0090 PH01000444G0400 PH01000444G0710 PH01000445G0400 PH01000445G0700 PH01000445G0760 PH01000445G0850 PH01000447G0290 PH01000448G0700 PH01000448G0740 PH01000451G0310 PH01000451G0320 PH01000451G0380 PH01000451G0660
PH01000454G0450 PH01000455G0220 PH01000455G0230 PH01000456G0450 PH01000456G0850 PH01000457G0610 PH01000457G0960 PH01000458G0270 PH01000460G0610 PH01000460G0740 PH01000461G0040 PH01000461G0090 PH01000461G0290 PH01000461G0780 PH01000463G0050 PH01000463G0810 PH01000463G0920 PH01000464G0270 PH01000465G0770 PH01000466G0250 PH01000466G0900 PH01000467G0290 PH01000468G0380 PH01000468G0560 PH01000469G0130
PH01000469G0150 PH01000469G0440 PH01000469G0530 PH01000472G0410 PH01000473G0150 PH01000473G0370 PH01000473G0390 PH01000474G0270 PH01000476G0060 PH01000478G1050 PH01000482G0850 PH01000484G0010 PH01000484G0650 PH01000487G0320 PH01000487G0680 PH01000489G0400 PH01000490G0420 PH01000490G0700 PH01000490G1060 PH01000491G0040 PH01000491G0110 PH01000492G0110 PH01000492G0220 PH01000493G0070 PH01000494G0470
PH01000495G0210 PH01000495G0260 PH01000495G0780 PH01000496G0680 PH01000498G0710 PH01000499G0210 PH01000500G0550 PH01000501G0350 PH01000501G0490 PH01000501G0660 PH01000502G0110 PH01000502G0390 PH01000502G0600 PH01000502G0910 PH01000503G0980 PH01000505G0680 PH01000505G0760 PH01000506G0090 PH01000509G0640 PH01000509G0650 PH01000509G0960 PH01000511G0150 PH01000511G0680 PH01000511G0690 PH01000511G0750
PH01000511G0790 PH01000512G0460 PH01000512G0590 PH01000513G0120 PH01000513G0510 PH01000514G0520 PH01000514G0760 PH01000515G0230 PH01000516G0010 PH01000518G0660 PH01000519G0080 PH01000520G0140 PH01000520G0250 PH01000520G0450 PH01000520G0460 PH01000521G0120 PH01000521G0550 PH01000524G0460 PH01000524G0510 PH01000524G0570 PH01000524G0690 PH01000526G0430 PH01000527G0070 PH01000529G0140 PH01000529G0260
PH01000529G0560 PH01000530G0580 PH01000530G0690 PH01000530G0830 PH01000531G0070 PH01000531G0900 PH01000531G1010 PH01000532G0300 PH01000532G0700 PH01000533G0780 PH01000533G0920 PH01000534G0360 PH01000535G0050 PH01000535G0090 PH01000536G0430 PH01000536G0830 PH01000537G0710 PH01000538G0100 PH01000538G0850 PH01000540G0240 PH01000541G0660 PH01000542G0390 PH01000542G0540 PH01000542G0710 PH01000543G0180
PH01000544G0840 PH01000546G0830 PH01000547G0500 PH01000547G0650 PH01000548G0080 PH01000548G0090 PH01000548G0160 PH01000548G0300 PH01000548G0610 PH01000551G0800 PH01000552G0650 PH01000554G0460 PH01000556G0040 PH01000556G0420 PH01000556G0440 PH01000556G0550 PH01000556G1000 PH01000558G0410 PH01000560G0860 PH01000561G0130 PH01000561G0140 PH01000561G0400 PH01000561G0620 PH01000562G0630 PH01000565G0150
PH01000565G0290 PH01000565G0410 PH01000566G0780 PH01000566G0860 PH01000567G0350 PH01000567G0450 PH01000569G0160 PH01000570G0010 PH01000570G0160 PH01000570G0210 PH01000570G0290 PH01000570G0480 PH01000570G0850 PH01000571G0460 PH01000572G0530 PH01000572G0830 PH01000575G0040 PH01000576G0170 PH01000578G0050 PH01000578G0460 PH01000580G0830 PH01000581G0080 PH01000581G0290 PH01000581G0390 PH01000581G0530
PH01000581G0860 PH01000583G0460 PH01000583G0620 PH01000583G0630 PH01000585G0220 PH01000585G0750 PH01000588G0480 PH01000588G0680 PH01000589G0920 PH01000591G0800 PH01000595G0520 PH01000596G0120 PH01000596G0130 PH01000596G0140 PH01000597G0720 PH01000598G0150 PH01000598G0540 PH01000599G0060 PH01000599G0590 PH01000601G0200 PH01000601G0610 PH01000603G0710 PH01000603G0830 PH01000603G0840 PH01000604G0230
PH01000604G0250 PH01000604G0700 PH01000605G0690 PH01000606G0130 PH01000606G0260 PH01000606G0430 PH01000606G0670 PH01000606G0870 PH01000607G0640 PH01000607G0650 PH01000608G0310 PH01000608G0540 PH01000608G0850 PH01000609G0060 PH01000609G0250 PH01000613G0500 PH01000614G0220 PH01000614G0250 PH01000615G0250 PH01000616G0290 PH01000617G0100 PH01000617G0160 PH01000617G0920 PH01000619G0010 PH01000619G0900
PH01000620G0190 PH01000620G0200 PH01000620G0350 PH01000621G0080 PH01000622G0370 PH01000622G0380 PH01000622G0570 PH01000622G0600 PH01000622G0630 PH01000622G0720 PH01000623G0180 PH01000623G0490 PH01000623G0800 PH01000624G0480 PH01000625G0050 PH01000625G0660 PH01000627G0150 PH01000627G0440 PH01000627G0650 PH01000629G0230 PH01000630G0120 PH01000630G0150 PH01000630G0360 PH01000630G0420 PH01000631G0590
PH01000632G0250 PH01000632G0280 PH01000633G0070 PH01000634G0150 PH01000634G0200 PH01000634G0370 PH01000636G0110 PH01000636G0290 PH01000637G0310 PH01000638G0040 PH01000639G0480 PH01000639G0490 PH01000640G0330 PH01000641G0630 PH01000642G0070 PH01000642G0140 PH01000642G0240 PH01000642G0590 PH01000643G0180 PH01000643G0470 PH01000644G0030 PH01000644G0540 PH01000644G0560 PH01000644G0700 PH01000645G0040
PH01000646G0640 PH01000648G0220 PH01000649G0100 PH01000649G0680 PH01000650G0460 PH01000652G0510 PH01000652G0570 PH01000653G0020 PH01000653G0090 PH01000653G0230 PH01000653G0680 PH01000654G0080 PH01000656G0090 PH01000656G0670 PH01000657G0120 PH01000661G0770 PH01000661G0840 PH01000662G0460 PH01000663G0100 PH01000663G0330 PH01000663G0370 PH01000663G0570 PH01000664G0200 PH01000664G0270 PH01000664G0290
PH01000664G0320 PH01000664G0700 PH01000665G0750 PH01000665G0870 PH01000666G0220 PH01000666G0660 PH01000666G0700 PH01000666G0920 PH01000667G0420 PH01000668G0390 PH01000668G0720 PH01000669G0280 PH01000670G0070 PH01000670G0130 PH01000672G0020 PH01000672G0180 PH01000672G0550 PH01000674G0270 PH01000674G0520 PH01000674G0550 PH01000674G0560 PH01000674G0650 PH01000676G0500 PH01000679G0010 PH01000679G0060
PH01000679G0100 PH01000679G0160 PH01000679G0200 PH01000679G0210 PH01000679G0760 PH01000680G0730 PH01000681G0040 PH01000682G0540 PH01000683G0330 PH01000683G0630 PH01000685G0040 PH01000686G0330 PH01000689G0700 PH01000690G0740 PH01000694G0020 PH01000695G0240 PH01000697G0530 PH01000698G0140 PH01000699G0280 PH01000701G0250 PH01000701G0500 PH01000703G0260 PH01000703G0460 PH01000703G0500 PH01000705G0380
PH01000705G0540 PH01000705G0730 PH01000706G0240 PH01000707G0390 PH01000707G0500 PH01000707G0640 PH01000707G0870 PH01000708G0150 PH01000708G0230 PH01000708G0760 PH01000710G0110 PH01000710G0710 PH01000712G0320 PH01000712G0450 PH01000714G0020 PH01000714G0630 PH01000715G0500 PH01000716G0020 PH01000716G0080 PH01000716G0430 PH01000717G0180 PH01000718G0100 PH01000718G0330 PH01000720G0310 PH01000721G0380
PH01000722G0520 PH01000724G0300 PH01000724G0520 PH01000725G0500 PH01000726G0540 PH01000727G0010 PH01000728G0150 PH01000728G0320 PH01000729G0350 PH01000730G0170 PH01000732G0580 PH01000732G0650 PH01000733G0140 PH01000733G0260 PH01000733G0570 PH01000734G0450 PH01000734G0590 PH01000734G0620 PH01000735G0620 PH01000736G0660 PH01000737G0530 PH01000737G0540 PH01000738G0120 PH01000742G0510 PH01000742G0600
PH01000743G0090 PH01000743G0100 PH01000744G0670 PH01000745G0660 PH01000746G0310 PH01000747G0440 PH01000747G0500 PH01000747G0600 PH01000748G0450 PH01000749G0620 PH01000750G0200 PH01000750G0380 PH01000750G0750 PH01000751G0100 PH01000751G0380 PH01000751G0410 PH01000753G0230 PH01000753G0340 PH01000753G0540 PH01000753G0680 PH01000754G0680 PH01000754G0710 PH01000755G0580 PH01000757G0430 PH01000758G0280
PH01000758G0550 PH01000759G0160 PH01000761G0580 PH01000762G0290 PH01000762G0560 PH01000762G0700 PH01000765G0580 PH01000765G0700 PH01000765G0720 PH01000768G0310 PH01000769G0600 PH01000770G0050 PH01000770G0620 PH01000770G0710 PH01000772G0330 PH01000775G0830 PH01000775G0840 PH01000777G0160 PH01000777G0280 PH01000778G0290 PH01000778G0770 PH01000779G0210 PH01000779G0290 PH01000779G0540 PH01000780G0390
PH01000781G0250 PH01000781G0600 PH01000781G0620 PH01000783G0380 PH01000783G0660 PH01000784G0210 PH01000784G0510 PH01000784G0520 PH01000784G0570 PH01000788G0270 PH01000788G0540 PH01000788G0590 PH01000788G0630 PH01000789G0150 PH01000789G0320 PH01000789G0720 PH01000789G0790 PH01000791G0180 PH01000795G0130 PH01000795G0340 PH01000796G0220 PH01000796G0390 PH01000797G0560 PH01000800G0350 PH01000801G0690
PH01000802G0220 PH01000803G0110 PH01000803G0130 PH01000804G0260 PH01000804G0400 PH01000804G0610 PH01000809G0020 PH01000809G0200 PH01000810G0380 PH01000810G0580 PH01000810G0630 PH01000810G0780 PH01000811G0300 PH01000811G0740 PH01000812G0140 PH01000814G0570 PH01000815G0250 PH01000817G0300 PH01000817G0470 PH01000817G0500 PH01000818G0140 PH01000818G0220 PH01000819G0300 PH01000820G0220 PH01000820G0560
PH01000821G0260 PH01000822G0110 PH01000823G0440 PH01000823G0710 PH01000823G0810 PH01000825G0180 PH01000825G0250 PH01000825G0330 PH01000825G0380 PH01000826G0470 PH01000826G0550 PH01000826G0750 PH01000829G0240 PH01000829G0510 PH01000831G0330 PH01000832G0430 PH01000834G0790 PH01000835G0100 PH01000836G0720 PH01000838G0090 PH01000838G0200 PH01000840G0130 PH01000840G0550 PH01000841G0210 PH01000841G0370
PH01000841G0430 PH01000841G0660 PH01000842G0310 PH01000844G0440 PH01000844G0650 PH01000845G0200 PH01000845G0230 PH01000845G0520 PH01000845G0610 PH01000846G0470 PH01000846G0640 PH01000850G0330 PH01000852G0280 PH01000852G0750 PH01000853G0250 PH01000853G0290 PH01000853G0340 PH01000855G0230 PH01000856G0550 PH01000857G0260 PH01000857G0500 PH01000857G0540 PH01000858G0630 PH01000860G0470 PH01000860G0480
PH01000860G0570 PH01000861G0140 PH01000861G0310 PH01000862G0210 PH01000863G0730 PH01000866G0120 PH01000866G0390 PH01000867G0210 PH01000868G0480 PH01000868G0500 PH01000872G0090 PH01000875G0300 PH01000875G0640 PH01000875G0690 PH01000877G0280 PH01000878G0400 PH01000881G0330 PH01000881G0350 PH01000882G0090 PH01000882G0420 PH01000884G0270 PH01000885G0160 PH01000885G0190 PH01000886G0020 PH01000886G0030
PH01000886G0120 PH01000887G0040 PH01000890G0190 PH01000890G0760 PH01000890G0830 PH01000891G0020 PH01000891G0430 PH01000893G0390 PH01000896G0440 PH01000897G0080 PH01000897G0190 PH01000898G0600 PH01000898G0650 PH01000899G0100 PH01000900G0010 PH01000900G0580 PH01000901G0210 PH01000901G0570 PH01000905G0290 PH01000906G0290 PH01000907G0490 PH01000907G0600 PH01000908G0560 PH01000913G0050 PH01000913G0280
PH01000914G0240 PH01000914G0580 PH01000914G0650 PH01000915G0510 PH01000916G0360 PH01000917G0270 PH01000917G0300 PH01000919G0360 PH01000927G0530 PH01000929G0560 PH01000930G0400 PH01000931G0410 PH01000932G0310 PH01000932G0720 PH01000933G0030 PH01000933G0250 PH01000935G0080 PH01000935G0770 PH01000936G0260 PH01000936G0480 PH01000938G0330 PH01000940G0040 PH01000941G0100 PH01000941G0110 PH01000941G0320
PH01000942G0010 PH01000944G0100 PH01000944G0250 PH01000944G0490 PH01000945G0120 PH01000945G0280 PH01000945G0570 PH01000946G0220 PH01000947G0360 PH01000949G0220 PH01000949G0510 PH01000951G0210 PH01000955G0430 PH01000955G0570 PH01000957G0060 PH01000957G0400 PH01000957G0440 PH01000957G0560 PH01000957G0670 PH01000960G0340 PH01000960G0430 PH01000965G0260 PH01000968G0050 PH01000968G0110 PH01000968G0200
PH01000968G0370 PH01000969G0340 PH01000971G0240 PH01000971G0600 PH01000972G0290 PH01000972G0320 PH01000974G0440 PH01000974G0460 PH01000975G0030 PH01000975G0130 PH01000975G0190 PH01000977G0140 PH01000978G0400 PH01000978G0660 PH01000980G0220 PH01000980G0570 PH01000981G0170 PH01000982G0590 PH01000985G0360 PH01000985G0370 PH01000985G0480 PH01000985G0550 PH01000986G0420 PH01000986G0460 PH01000988G0370
